Peptidoglycan biosynthesis - Hymenobacter volaticus
KEGG pathway hvl00550
Organism: Hymenobacter volaticus (Prokaryotes > Bacteria > Bacteroidota > Hymenobacter)
Derived from the reference map by orthology, which does not show that the pathway is active here.
Class: Metabolism > Glycan biosynthesis and metabolism

Peptidoglycan is a macromolecule made of long aminosugar strands cross-linked by short peptides. It forms the cell wall in bacteria surrounding the cytoplasmic membrane. The glycan strands are typically comprised of repeating N-acetylglucosamine (GlcNAc) and N-acetylmuramic acid (MurNAc) disaccharides. Each MurNAc is linked to a peptide of three to five amino acid residues. Disaccharide subunits are first assembled on the cytoplasmic side of the bacterial membrane on a polyisoprenoid anchor (lipid I and II). Polymerization of disaccharide subunits by transglycosylases and cross-linking of glycan strands by transpeptidases occur on the other side of the membrane. Bacterial cell wall biosynthesis inhibitors form a major class of antibiotics.

## Reactions
- UDP-N-acetyl-alpha-D-glucosamine => UDP-N-acetyl-3-(1-carboxyvinyl)-D-glucosamine. Phosphoenolpyruvate + UDP-N-acetyl-alpha-D-glucosamine <=> UDP-N-acetyl-3-(1-carboxyvinyl)-D-glucosamine + Orthophosphate (R00660, EC 2.5.1.7). Catalysed by UDP-N-acetylglucosamine 1-carboxyvinyltransferase: murA (MUN86_09490).
- UDP-N-acetyl-3-(1-carboxyvinyl)-D-glucosamine => UDP-N-acetylmuramate. UDP-N-acetylmuramate + NAD+ <=> UDP-N-acetyl-3-(1-carboxyvinyl)-D-glucosamine + NADH + H+ (R03191, EC 1.3.1.98). Catalysed by UDP-N-acetylmuramate dehydrogenase: murB (MUN86_13395).
- UDP-N-acetylmuramate => UDP-N-acetylmuramoyl-L-alanine. ATP + UDP-N-acetylmuramate + L-Alanine <=> ADP + Orthophosphate + UDP-N-acetylmuramoyl-L-alanine (R03193, EC 6.3.2.8). Catalysed by UDP-N-acetylmuramate--alanine ligase: murC (MUN86_06445).
- UDP-N-acetylmuramoyl-L-alanine => UDP-N-acetylmuramoyl-L-alanyl-D-glutamate. ATP + UDP-N-acetylmuramoyl-L-alanine + D-Glutamate <=> ADP + Orthophosphate + UDP-N-acetylmuramoyl-L-alanyl-D-glutamate (R02783, EC 6.3.2.9). Catalysed by UDP-N-acetylmuramoylalanine--D-glutamate ligase: murD (MUN86_06430).
- UDP-N-acetylmuramoyl-L-alanyl-gamma-D-glutamyl-L-lysine + D-Alanyl-D-alanine => UDPMurNAc(oyl-L-Ala-D-gamma-Glu-L-Lys-D-Ala-D-Ala). ATP + UDP-N-acetylmuramoyl-L-alanyl-gamma-D-glutamyl-L-lysine + D-Alanyl-D-alanine <=> ADP + Orthophosphate + UDPMurNAc(oyl-L-Ala-D-gamma-Glu-L-Lys-D-Ala-D-Ala) (R04573, EC 6.3.2.10). Catalysed by Alr-MurF fusion protein: MUN86_01870; UDP-N-acetylmuramoyl-tripeptide--D-alanyl-D-alanine ligase: MUN86_20710.
- UDPMurNAc(oyl-L-Ala-D-gamma-Glu-L-Lys-D-Ala-D-Ala) + di-trans,poly-cis-Undecaprenyl phosphate => MurAc(oyl-L-Ala-D-gamma-Glu-L-Lys-D-Ala-D-Ala)-diphospho-undecaprenol. UDPMurNAc(oyl-L-Ala-D-gamma-Glu-L-Lys-D-Ala-D-Ala) + di-trans,poly-cis-Undecaprenyl phosphate <=> UMP + MurAc(oyl-L-Ala-D-gamma-Glu-L-Lys-D-Ala-D-Ala)-diphospho-undecaprenol (R05629, EC 2.7.8.13). Catalysed by phospho-N-acetylmuramoyl-pentapeptide-transferase: mraY (MUN86_06425).
- MurAc(oyl-L-Ala-D-gamma-Glu-L-Lys-D-Ala-D-Ala)-diphospho-undecaprenol => Undecaprenyl-diphospho-N-acetylmuramoyl-(N-acetylglucosamine)-L-alanyl-gamma-D-glutamyl-L-lysyl-D-alanyl-D-alanine. MurAc(oyl-L-Ala-D-gamma-Glu-L-Lys-D-Ala-D-Ala)-diphospho-undecaprenol + UDP-N-acetyl-alpha-D-glucosamine <=> Undecaprenyl-diphospho-N-acetylmuramoyl-(N-acetylglucosamine)-L-alanyl-gamma-D-glutamyl-L-lysyl-D-alanyl-D-alanine + UDP (R05662, EC 2.4.1.227). Catalysed by UDP-N-acetylglucosamine--N-acetylmuramyl-(pentapeptide) pyrophosphoryl-undecaprenol N-acetylglucosamine transferase: murG (MUN86_06440).
- UDP-N-acetylmuramoyl-L-alanyl-D-glutamate => UDP-N-acetylmuramoyl-L-alanyl-gamma-D-glutamyl-meso-2,6-diaminopimelate. ATP + UDP-N-acetylmuramoyl-L-alanyl-D-glutamate + meso-2,6-Diaminoheptanedioate <=> ADP + Orthophosphate + UDP-N-acetylmuramoyl-L-alanyl-gamma-D-glutamyl-meso-2,6-diaminopimelate (R02788, EC 6.3.2.13). Catalysed by UDP-N-acetylmuramoyl-L-alanyl-D-glutamate--2,6-diaminopimelate ligase: MUN86_06420.
- UDP-N-acetylmuramoyl-L-alanyl-gamma-D-glutamyl-meso-2,6-diaminopimelate + D-Alanyl-D-alanine => UDP-N-acetylmuramoyl-L-alanyl-D-glutamyl-6-carboxy-L-lysyl-D-alanyl-D-alanine. ATP + UDP-N-acetylmuramoyl-L-alanyl-gamma-D-glutamyl-meso-2,6-diaminopimelate + D-Alanyl-D-alanine <=> ADP + Orthophosphate + UDP-N-acetylmuramoyl-L-alanyl-D-glutamyl-6-carboxy-L-lysyl-D-alanyl-D-alanine (R04617, EC 6.3.2.10). Catalysed by Alr-MurF fusion protein: MUN86_01870; UDP-N-acetylmuramoyl-tripeptide--D-alanyl-D-alanine ligase: MUN86_20710.
- UDP-N-acetylmuramoyl-L-alanyl-D-glutamyl-6-carboxy-L-lysyl-D-alanyl-D-alanine + di-trans,poly-cis-Undecaprenyl phosphate => Undecaprenyl-diphospho-N-acetylmuramoyl-L-alanyl-D-glutamyl-meso-2,6-diaminopimeloyl-D-alanyl-D-alanine. UDP-N-acetylmuramoyl-L-alanyl-D-glutamyl-6-carboxy-L-lysyl-D-alanyl-D-alanine + di-trans,poly-cis-Undecaprenyl phosphate <=> UMP + Undecaprenyl-diphospho-N-acetylmuramoyl-L-alanyl-D-glutamyl-meso-2,6-diaminopimeloyl-D-alanyl-D-alanine (R05630, EC 2.7.8.13). Catalysed by phospho-N-acetylmuramoyl-pentapeptide-transferase: mraY.
- Undecaprenyl-diphospho-N-acetylmuramoyl-L-alanyl-D-glutamyl-meso-2,6-diaminopimeloyl-D-alanyl-D-alanine => Undecaprenyl-diphospho-N-acetylmuramoyl-(N-acetylglucosamine)-L-alanyl-D-glutamyl-meso-2,6-diaminopimeloyl-D-alanyl-D-alanine. Undecaprenyl-diphospho-N-acetylmuramoyl-L-alanyl-D-glutamyl-meso-2,6-diaminopimeloyl-D-alanyl-D-alanine + UDP-N-acetyl-alpha-D-glucosamine <=> Undecaprenyl-diphospho-N-acetylmuramoyl-(N-acetylglucosamine)-L-alanyl-D-glutamyl-meso-2,6-diaminopimeloyl-D-alanyl-D-alanine + UDP (R05032, EC 2.4.1.227). Catalysed by UDP-N-acetylglucosamine--N-acetylmuramyl-(pentapeptide) pyrophosphoryl-undecaprenol N-acetylglucosamine transferase: murG.
- UDP-N-acetyl-3-(1-carboxyvinyl)-D-glucosamine => UDP-N-acetylmuramate. UDP-N-acetylmuramate + NADP+ <=> UDP-N-acetyl-3-(1-carboxyvinyl)-D-glucosamine + NADPH + H+ (R03192, EC 1.3.1.98). Catalysed by UDP-N-acetylmuramate dehydrogenase: murB.
- trans,trans-Farnesyl diphosphate => di-trans,poly-cis-Undecaprenyl diphosphate. trans,trans-Farnesyl diphosphate + 8 Isopentenyl diphosphate <=> di-trans,poly-cis-Undecaprenyl diphosphate + 8 Diphosphate (R06447, EC 2.5.1.31). Catalysed by undecaprenyl diphosphate synthase: MUN86_01995.
- di-trans,poly-cis-Undecaprenyl diphosphate => di-trans,poly-cis-Undecaprenyl phosphate. di-trans,poly-cis-Undecaprenyl diphosphate + H2O <=> di-trans,poly-cis-Undecaprenyl phosphate + Orthophosphate (R05627, EC 3.6.1.27). Catalysed by undecaprenyl-diphosphatase: MUN86_12060, MUN86_29610.

## Other genes on the map
- mtgA (MUN86_10840): monofunctional biosynthetic peptidoglycan transglycosylase [K03814; EC 2.4.99.28]
- MUN86_01585: transglycosylase domain-containing protein [K05366; EC 2.4.99.28, 3.4.16.4]
- MUN86_17790: transglycosylase domain-containing protein [K05366; EC 2.4.99.28, 3.4.16.4]
- MUN86_03990: transglycosylase domain-containing protein [K05367; EC 2.4.99.28]
- MUN86_02785: peptidoglycan glycosyltransferase [K05515; EC 3.4.16.4]
- MUN86_10610: peptidoglycan glycosyltransferase [K05515; EC 3.4.16.4]
- MUN86_10620: peptidoglycan glycosyltransferase [K05515; EC 3.4.16.4]
- MUN86_16685: D-alanyl-D-alanine carboxypeptidase [K07259; EC 3.4.16.4, 3.4.21.-]
